Molybdopterin biosynthesis in Desulfacinum infernum DSM 9756

Class: Cofactor biosynthesis. Proteins placed by automatic annotation (unreviewed entries).

Member: molybdopterin synthase (EC 2.8.1.12). Genes: SAMN02745206_00187 (A0A1M4SU75)
  2 [molybdopterin-synthase sulfur-carrier protein]-C-terminal-Gly-aminoethanethioate + cyclic pyranopterin phosphate + H2O = molybdopterin + 2 [molybdopterin-synthase sulfur-carrier protein]-C-terminal Gly-Gly + 2 H(+) [RHEA:26333]
Member: molybdopterin adenylyltransferase (EC 2.7.7.75). Genes: SAMN02745206_02220 (A0A1M5CJA1)
  molybdopterin + ATP + H(+) = adenylyl-molybdopterin + diphosphate [RHEA:31331]
Member: molybdopterin molybdotransferase (EC 2.10.1.1). Genes: SAMN02745206_00815 (A0A1M4WA16), SAMN02745206_00956 (A0A1M4X1S6), SAMN02745206_01299 (A0A1M4YLR8)
  adenylyl-molybdopterin + molybdate = Mo-molybdopterin + AMP + H(+) [RHEA:35047]
Member: GTP 3',8-cyclase (EC 4.1.99.22). Genes: moaA (SAMN02745206_03419, A0A1M5HR40)
  GTP + AH2 + S-adenosyl-L-methionine = (8S)-3',8-cyclo-7,8-dihydroguanosine 5'-triphosphate + 5'-deoxyadenosine + L-methionine + A + H(+) [RHEA:49576]
Member: cyclic pyranopterin monophosphate synthase (EC 4.6.1.17). Genes: moaC (SAMN02745206_01062, A0A1M4XN28)
  (8S)-3',8-cyclo-7,8-dihydroguanosine 5'-triphosphate = cyclic pyranopterin phosphate + diphosphate [RHEA:49580]
Other members. Genes: SAMN02745206_01152 (A0A1M4XYS9), SAMN02745206_03649 (A0A1M5IQ37)
